A KEGG organism pathway
Organism: Aneurinibacillus sp. XH2 (Prokaryotes > Bacteria > Bacilli > Aneurinibacillus)
The steps and any description are KEGG's general ones. This genome's genes are matched to them by orthology.

Genes
- ACH33_17565: preprotein translocase subunit SecY [K03076]
- ACH33_17925: preprotein translocase subunit SecE [K03073]
- ACH33_02410: preprotein translocase subunit SecG [K03075]
- ACH33_04335: preprotein translocase subunit YajC [K03210]
- ACH33_00405: preprotein translocase YidC [K03217]
- secA (ACH33_02100): preprotein translocase subunit SecA [K03070; EC 7.4.2.8]
- ACH33_07110: signal recognition particle [K03106; EC 3.6.5.4]
- ffs (ACH33_00035): signal recognition particle sRNA large type [K01983]
- ACH33_07100: signal recognition particle-docking protein FtsY [K03110]
- ACH33_17690: preprotein translocase subunit TatA [K03116]
- ACH33_17075: preprotein translocase subunit TatA [K03116]
- ACH33_14320: preprotein translocase subunit TatA [K03116]
- ACH33_16360: preprotein translocase subunit TatC [K03118]
- ACH33_05070: S26 family signal peptidase [K03100; EC 3.4.21.89]
- ACH33_07145: S26 family signal peptidase [K03100; EC 3.4.21.89]
- ACH33_13105: hypothetical protein [K03100; EC 3.4.21.89]
- ACH33_06830: signal peptidase II [K03101; EC 3.4.23.36]

Name of this pathway: Protein export - Aneurinibacillus sp. XH2
KEGG pathway anx03060
Class: Genetic Information Processing > Folding, sorting and degradation
